Organism: Micromonospora endolithica. Proteins placed by automatic annotation (unreviewed entries).

Sub-pathway: L-homoserine from L-aspartate
Step 1 of 3: aspartate kinase (EC 2.7.2.4). Genes: D7223_22435 (A0A3A9Z668)
  L-aspartate + ATP = 4-phospho-L-aspartate + ADP [RHEA:23776]
Step 2 of 3: aspartate-semialdehyde dehydrogenase (EC 1.2.1.11). Genes: asd (D7223_23270, A0A3A9Z1C9), asd (D7223_22430, A0A3A9Z3I3)
  L-aspartate 4-semialdehyde + phosphate + NADP(+) = 4-phospho-L-aspartate + NADPH + H(+) [RHEA:24284]
Step 3 of 3: homoserine dehydrogenase (EC 1.1.1.3). Genes: D7223_22700 (A0A3A9Z0Q1)
  L-homoserine + NAD(+) = L-aspartate 4-semialdehyde + NADH + H(+) [RHEA:15757]
  L-homoserine + NADP(+) = L-aspartate 4-semialdehyde + NADPH + H(+) [RHEA:15761]

Sub-pathway: L-methionine from L-homocysteine (MetH route)
Step 1 of 1: methionine synthase (EC 2.1.1.13). Genes: metH (D7223_11880, A0A3A9ZLP6)
  (6S)-5-methyl-5,6,7,8-tetrahydrofolate + L-homocysteine = (6S)-5,6,7,8-tetrahydrofolate + L-methionine [RHEA:11172]

Pathway: L-methionine biosynthesis via de novo pathway (amino-acid biosynthesis) in Micromonospora endolithica.
